Organism: Ligilactobacillus agilis DSM 20509. Proteins placed by automatic annotation (unreviewed entries).

Sub-pathway: GMP from guanine
Step 1 of 1: hypoxanthine phosphoribosyltransferase (EC 2.4.2.8). Genes: FC14_GL000771 (A0A0R2ASF8)
  GMP + diphosphate = guanine + 5-phospho-alpha-D-ribose 1-diphosphate [RHEA:25424]
  IMP + diphosphate = hypoxanthine + 5-phospho-alpha-D-ribose 1-diphosphate [RHEA:17973]

Pathway: GMP biosynthesis via salvage pathway (purine metabolism) in Ligilactobacillus agilis DSM 20509.
